# Phytohormone action > signalling peptides > CRP (cysteine-rich-peptide) category > STIG1-peptide activity

Organism: Oryza sativa Kitaake
Source: MapMan bin assignment (PLAZA 5.0)

Phytohormone action > signalling peptides > CRP (cysteine-rich-peptide) category > STIG1-peptide activity > STIG1/GRI-precursor polypeptide (4):
- OsKitaake01g102900
- OsKitaake05g092600
- OsKitaake05g092700
- OsKitaake05g092800

Identifier: 11.10.2.2
Parent bin: Phytohormone action > signalling peptides > CRP (cysteine-rich-peptide) category
Child terms with annotated genes: Phytohormone action > signalling peptides > CRP (cysteine-rich-peptide) category > STIG1-peptide activity > STIG1/GRI-precursor polypeptide (4)
